# Aminoacyl-tRNA biosynthesis - Geobacillus thermodenitrificans
KEGG pathway gtn00970
Organism: Geobacillus thermodenitrificans (Prokaryotes > Bacteria > Bacilli > Geobacillus)
Derived from the reference map by orthology, which does not show that the pathway is active here.
Class: Genetic Information Processing > Translation

[Reactions]
- L-Tyrosine => L-Tyrosyl-tRNA(Tyr). ATP + L-Tyrosine + tRNA(Tyr) <=> AMP + Diphosphate + L-Tyrosyl-tRNA(Tyr) (R02918, EC 6.1.1.1). Catalysed by tyrosyl-tRNA synthetase: GTNG_2709.
- L-Alanine => L-Alanyl-tRNA. ATP + L-Alanine + tRNA(Ala) <=> AMP + Diphosphate + L-Alanyl-tRNA (R03038, EC 6.1.1.7). Catalysed by alanyl-tRNA synthetase: GTNG_2489.
- L-Arginine => L-Arginyl-tRNA(Arg). ATP + L-Arginine + tRNA(Arg) <=> AMP + Diphosphate + L-Arginyl-tRNA(Arg) (R03646, EC 6.1.1.19). Catalysed by arginyl-tRNA synthetase: GTNG_3346.
- L-Asparagine => L-Asparaginyl-tRNA(Asn). ATP + L-Asparagine + tRNA(Asn) <=> AMP + Diphosphate + L-Asparaginyl-tRNA(Asn) (R03648, EC 6.1.1.22). Catalysed by asparaginyl-tRNA synthetase: GTNG_2106.
- L-Asparaginyl-tRNA(Asn) => L-Aspartyl-tRNA(Asn). L-Asparaginyl-tRNA(Asn) + L-Glutamate + Orthophosphate + ADP <=> L-Aspartyl-tRNA(Asn) + L-Glutamine + ATP + H2O (R04212, EC 6.3.5.6). Catalysed by aspartyl-tRNA(Asn)/glutamyl-tRNA(Gln) amidotransferase subunit A: GTNG_0262; aspartyl-tRNA(Asn)/glutamyl-tRNA(Gln) amidotransferase subunit B: GTNG_0263; aspartyl-tRNA(Asn)/glutamyl-tRNA(Gln) amidotransferase subunit C: GTNG_0261.
- L-Cysteine => L-Cysteinyl-tRNA(Cys). ATP + L-Cysteine + tRNA(Cys) <=> AMP + Diphosphate + L-Cysteinyl-tRNA(Cys) (R03650, EC 6.1.1.16). Catalysed by cysteinyl-tRNA synthetase: GTNG_0085.
- L-Glutamate => L-Glutamyl-tRNA(Gln). ATP + L-Glutamate + tRNA(Gln) <=> AMP + Diphosphate + L-Glutamyl-tRNA(Gln) (R03651, EC 6.1.1.24). Catalysed by nondiscriminating glutamyl-tRNA synthetase: GTNG_0083.
- Glutaminyl-tRNA => L-Glutamyl-tRNA(Gln). Glutaminyl-tRNA + L-Glutamate + Orthophosphate + ADP <=> L-Glutamyl-tRNA(Gln) + L-Glutamine + ATP + H2O (R03905, EC 6.3.5.7). Catalysed by aspartyl-tRNA(Asn)/glutamyl-tRNA(Gln) amidotransferase subunit A: GTNG_0262; aspartyl-tRNA(Asn)/glutamyl-tRNA(Gln) amidotransferase subunit B: GTNG_0263; aspartyl-tRNA(Asn)/glutamyl-tRNA(Gln) amidotransferase subunit C: GTNG_0261.
- Glycine => Glycyl-tRNA(Gly). ATP + Glycine + tRNA(Gly) <=> AMP + Diphosphate + Glycyl-tRNA(Gly) (R03654, EC 6.1.1.14). Catalysed by glycyl-tRNA synthetase: GTNG_3375.
- L-Histidine => L-Histidyl-tRNA(His). ATP + L-Histidine + tRNA(His) <=> AMP + Diphosphate + L-Histidyl-tRNA(His) (R03655, EC 6.1.1.21). Catalysed by histidyl-tRNA synthetase: GTNG_2504.
- L-Isoleucine => L-Isoleucyl-tRNA(Ile). ATP + L-Isoleucine + tRNA(Ile) <=> AMP + Diphosphate + L-Isoleucyl-tRNA(Ile) (R03656, EC 6.1.1.5). Catalysed by isoleucyl-tRNA synthetase: GTNG_1001.
- L-Leucine => L-Leucyl-tRNA. ATP + L-Leucine + tRNA(Leu) <=> AMP + Diphosphate + L-Leucyl-tRNA (R03657, EC 6.1.1.4). Catalysed by leucyl-tRNA synthetase: GTNG_2742.
- L-Lysine => L-Lysyl-tRNA. ATP + L-Lysine + tRNA(Lys) <=> AMP + Diphosphate + L-Lysyl-tRNA (R03658, EC 6.1.1.6). Catalysed by lysyl-tRNA synthetase, class II: GTNG_0074.
- L-Methionine => L-Methionyl-tRNA. ATP + L-Methionine + tRNA(Met) <=> AMP + Diphosphate + L-Methionyl-tRNA (R03659, EC 6.1.1.10). Catalysed by methionyl-tRNA synthetase: GTNG_0030.
- L-Methionyl-tRNA + 10-Formyltetrahydrofolate <=> Tetrahydrofolate + N-Formylmethionyl-tRNA (R03940, EC 2.1.2.9). Catalysed by methionyl-tRNA formyltransferase: GTNG_1025.
- L-Phenylalanine => L-Phenylalanyl-tRNA(Phe). ATP + L-Phenylalanine + tRNA(Phe) <=> AMP + Diphosphate + L-Phenylalanyl-tRNA(Phe) (R03660, EC 6.1.1.20). Catalysed by phenylalanyl-tRNA synthetase alpha chain: GTNG_2633; phenylalanyl-tRNA synthetase beta chain: GTNG_2632.
- L-Proline => L-Prolyl-tRNA(Pro). ATP + L-Proline + tRNA(Pro) <=> AMP + Diphosphate + L-Prolyl-tRNA(Pro) (R03661, EC 6.1.1.15). Catalysed by prolyl-tRNA synthetase: GTNG_1111.
- L-Serine => L-Seryl-tRNA(Ser). ATP + L-Serine + tRNA(Ser) <=> AMP + Diphosphate + L-Seryl-tRNA(Ser) (R03662, EC 6.1.1.11). Catalysed by seryl-tRNA synthetase: GTNG_0013.
- L-Threonine => L-Threonyl-tRNA(Thr). ATP + L-Threonine + tRNA(Thr) <=> AMP + Diphosphate + L-Threonyl-tRNA(Thr) (R03663, EC 6.1.1.3). Catalysed by threonyl-tRNA synthetase: GTNG_2643.
- L-Tryptophan => L-Tryptophanyl-tRNA(Trp). ATP + L-Tryptophan + tRNA(Trp) <=> AMP + Diphosphate + L-Tryptophanyl-tRNA(Trp) (R03664, EC 6.1.1.2). Catalysed by tryptophanyl-tRNA synthetase: GTNG_0689.
- L-Valine => L-Valyl-tRNA(Val). ATP + L-Valine + tRNA(Val) <=> AMP + Diphosphate + L-Valyl-tRNA(Val) (R03665, EC 6.1.1.9). Catalysed by valyl-tRNA synthetase: GTNG_2567.
- L-Aspartate => L-Aspartyl-tRNA(Asp). tRNA(Asp) + L-Aspartate + ATP <=> L-Aspartyl-tRNA(Asp) + Diphosphate + AMP (R05577, EC 6.1.1.12). Catalysed by aspartyl-tRNA synthetase: GTNG_2503.
- L-Glutamate => L-Glutamyl-tRNA(Glu). tRNA(Glu) + L-Glutamate + ATP <=> L-Glutamyl-tRNA(Glu) + Diphosphate + AMP (R05578, EC 6.1.1.24). Catalysed by nondiscriminating glutamyl-tRNA synthetase: GTNG_0083.
- L-Serine => L-Seryl-tRNA(Sec). ATP + L-Serine + tRNA(Sec) <=> AMP + Diphosphate + L-Seryl-tRNA(Sec) (R08218, EC 6.1.1.11). Catalysed by seryl-tRNA synthetase: GTNG_0013.

[Other genes on the map]
- GTNG_t086: tRNA-Ala [K14218]
- GTNG_t063: tRNA-Ala [K14218]
- GTNG_t002: tRNA-Ala [K14218]
- GTNG_t004: tRNA-Ala [K14218]
- GTNG_t043: tRNA-Ala [K14218]
- GTNG_t021: tRNA-Ala [K14218]
- GTNG_t014: tRNA-Ala [K14218]
- GTNG_t057: tRNA-Ala [K14218]
- GTNG_t067: tRNA-Arg [K14219]
- GTNG_t087: tRNA-Arg [K14219]
- GTNG_t030: tRNA-Arg [K14219]
- GTNG_t012: tRNA-Arg [K14219]
- GTNG_t069: tRNA-Arg [K14219]
- GTNG_t041: tRNA-Arg [K14219]
- GTNG_t055: tRNA-Arg [K14219]
- GTNG_t085: tRNA-Asn [K14220]
- GTNG_t015: tRNA-Asn [K14220]
- GTNG_t022: tRNA-Asn [K14220]
- GTNG_t051: tRNA-Asn [K14220]
- GTNG_t025: tRNA-Asp [K14221]
- GTNG_t080: tRNA-Asp [K14221]
- GTNG_t035: tRNA-Asp [K14221]
- GTNG_t072: tRNA-Cys [K14222]
- GTNG_t074: tRNA-Gln [K14223]
- GTNG_t018: tRNA-Gln [K14223]
- GTNG_t026: tRNA-Gln [K14223]
- GTNG_t065: tRNA-Gln [K14223]
- GTNG_t006: tRNA-Glu [K14224]
- GTNG_t083: tRNA-Glu [K14224]
- GTNG_t017: tRNA-Glu [K14224]
- GTNG_t024: tRNA-Glu [K14224]
- GTNG_t053: tRNA-Glu [K14224]
- GTNG_t032: tRNA-Gly [K14225]
- GTNG_t049: tRNA-Gly [K14225]
- GTNG_t039: tRNA-Gly [K14225]
- GTNG_t010: tRNA-Gly [K14225]
- GTNG_t020: tRNA-Gly [K14225]
- GTNG_t073: tRNA-Gly [K14225]
- GTNG_t070: tRNA-Gly [K14225]
- GTNG_t068: tRNA-Gly [K14225]
- GTNG_t048: tRNA-His [K14226]
- GTNG_t075: tRNA-His [K14226]
- GTNG_t050: tRNA-Ile [K14227]
- GTNG_t003: tRNA-Ile [K14227]
- GTNG_t058: tRNA-Ile [K14227]
- GTNG_t001: tRNA-Ile [K14227]
- GTNG_t071: tRNA-Leu [K14228]
- GTNG_t011: tRNA-Leu [K14228]
- GTNG_t040: tRNA-Leu [K14228]
- GTNG_t028: tRNA-Leu [K14228]
- GTNG_t009: tRNA-Leu [K14228]
- GTNG_t062: tRNA-Leu [K14228]
- GTNG_t029: tRNA-Leu [K14228]
- GTNG_t008: tRNA-Lys [K14229]
- GTNG_t027: tRNA-Lys [K14229]
- GTNG_t019: tRNA-Lys [K14229]
- GTNG_t038: tRNA-Lys [K14229]
- GTNG_t005: tRNA-Met [K14230]
- GTNG_t044: tRNA-Met [K14230]
- GTNG_t045: tRNA-Met [K14230]
- GTNG_t034: tRNA-Met [K14230]
- GTNG_t081: tRNA-Met [K14230]
- GTNG_t036: tRNA-Phe [K14231]
- GTNG_t079: tRNA-Phe [K14231]
- GTNG_t056: tRNA-Pro [K14232]
- GTNG_t042: tRNA-Pro [K14232]
- GTNG_t013: tRNA-Pro [K14232]
- GTNG_t031: tRNA-Pro [K14232]
- GTNG_t066: tRNA-Pro [K14232]
- GTNG_t061: tRNA-Ser [K14233]
- GTNG_t046: tRNA-Ser [K14233]
- GTNG_t052: tRNA-Ser [K14233]
- GTNG_t023: tRNA-Ser [K14233]
- GTNG_t084: tRNA-Ser [K14233]
- GTNG_t016: tRNA-Thr [K14234]
- GTNG_t060: tRNA-Thr [K14234]
- GTNG_t047: tRNA-Thr [K14234]
- GTNG_t037: tRNA-Thr [K14234]
- GTNG_t078: tRNA-Thr [K14234]
- GTNG_t076: tRNA-Trp [K14235]
- GTNG_t077: tRNA-Tyr [K14236]
- GTNG_t059: tRNA-Tyr [K14236]
- GTNG_t007: tRNA-Val [K14237]
- GTNG_t033: tRNA-Val [K14237]
- GTNG_t082: tRNA-Val [K14237]
- GTNG_t064: tRNA-Val [K14237]
- GTNG_t054: tRNA-Val [K14237]
